# RNA biosynthesis > RNA polymerase II-dependent transcription > transcription elongation > SPT4-SPT5 transcription elongation complex

Organism: Magnolia biondii
Source: MapMan bin assignment (PLAZA 5.0)

RNA biosynthesis > RNA polymerase II-dependent transcription > transcription elongation > SPT4-SPT5 transcription elongation complex > component SPT4 (1):
MBI11_g25051_MAGBIO

RNA biosynthesis > RNA polymerase II-dependent transcription > transcription elongation > SPT4-SPT5 transcription elongation complex > component SPT5 (1):
- MBI04_g13672_MAGBIO

Identifier: 15.3.5.3
Parent bin: RNA biosynthesis > RNA polymerase II-dependent transcription > transcription elongation
Child terms with annotated genes: RNA biosynthesis > RNA polymerase II-dependent transcription > transcription elongation > SPT4-SPT5 transcription elongation complex > component SPT4 (1); RNA biosynthesis > RNA polymerase II-dependent transcription > transcription elongation > SPT4-SPT5 transcription elongation complex > component SPT5 (1)
